Chorismate biosynthesis in Planotetraspora mira

Class: Metabolic intermediate biosynthesis. Proteins placed by automatic annotation (unreviewed entries).

Sub-pathway: chorismate from D-erythrose 4-phosphate and phosphoenolpyruvate
Step 1 of 7: 3-deoxy-7-phosphoheptulonate synthase (EC 2.5.1.54). Genes: aroH (Pmi06nite_13450, A0A8J3X8U6)
  D-erythrose 4-phosphate + phosphoenolpyruvate + H2O = 7-phospho-2-dehydro-3-deoxy-D-arabino-heptonate + phosphate [RHEA:14717]
Step 2 of 7: 3-dehydroquinate synthase (EC 4.2.3.4). Genes: aroB (Pmi06nite_07670, A0A8J3THN5)
  7-phospho-2-dehydro-3-deoxy-D-arabino-heptonate = 3-dehydroquinate + phosphate [RHEA:21968]
Step 3 of 7: 3-dehydroquinate dehydratase (EC 4.2.1.10). Genes: aroQ (Pmi06nite_07660, A0A8J3TJI8)
  3-dehydroquinate = 3-dehydroshikimate + H2O [RHEA:21096]
Step 5 of 7: shikimate kinase (EC 2.7.1.71). Genes: aroK_1 (Pmi06nite_07680, A0A8J3TKF7)
  shikimate + ATP = 3-phosphoshikimate + ADP + H(+) [RHEA:13121]
Step 6 of 7: 3-phosphoshikimate 1-carboxyvinyltransferase (EC 2.5.1.19). Genes: aroA1 (Pmi06nite_80130, A0A8J3TXZ5)
  3-phosphoshikimate + phosphoenolpyruvate = 5-O-(1-carboxyvinyl)-3-phosphoshikimate + phosphate [RHEA:21256]
Step 7 of 7: chorismate synthase (EC 4.2.3.5). Genes: aroC (Pmi06nite_07690, A0A8J3TLG9)
  5-O-(1-carboxyvinyl)-3-phosphoshikimate = chorismate + phosphate [RHEA:21020]
